A KEGG organism pathway
Organism: Serinus canaria (common canary) (Eukaryotes > Animals > Birds > Passeriformes)
Projected from a reference pathway through KEGG orthologs, so not all of it need apply to this organism.

## Genes
- CD80 (103818417): T-lymphocyte activation antigen CD80 [K05412]
- CD86 (103827138): T-lymphocyte activation antigen CD86 [K05413]
- CXADR (103818404): coxsackievirus and adenovirus receptor [K06788]

Name of this pathway: Virion - Adenovirus - Serinus canaria (common canary)
KEGG pathway scan03267
Class: Genetic Information Processing > Information processing in viruses
